Organism: Picea abies

Inferred computationally, by protein orthology, from the curated rice pathway; names of forms and residue numbers follow that pathway's proteins.

Steps (the source gives no order):

Reaction 1: IMP dehydrogenase
Reaction: H2O + NAD+ [plastid stroma] + IMP [plastid stroma] => NADH [plastid stroma] + XMP [plastid stroma]
Catalysed by: Homologues of CBS domain containing protein [plastid], IMP dehydrogenase activity (EC 1.1.1.205)
Where:
  XMP = 5'-xanthylate(2-)
  Homologues of CBS domain containing protein = any of MA_138287g0010, MA_141785g0010

Reaction 2: IMP dehydrogenase
Reaction: H2O + NAD+ [mitochondrial matrix] + IMP [mitochondrial matrix] => NADH [mitochondrial matrix] + XMP [mitochondrial matrix]
Catalysed by: MA_189315g0010 [mitochondrion], IMP dehydrogenase activity (EC 1.1.1.205)

Reaction 3: Hydroxyisourate hydrolase
Reaction: H2O + 5-hydroxyisouric acid [peroxisomal matrix] => 5-hydroxy-2-oxo-4-ureido-2,5-dihydro-1H imidazole-5-carboxylate [peroxisomal matrix]
Catalysed by: Homologues of Hydroxyisourate hydrolase [peroxisomal matrix], hydroxyisourate hydrolase activity (EC 3.5.2.17)
Where:
  Homologues of Hydroxyisourate hydrolase = any of MA_10426126g0010, MA_158170g0010

Participating genes (5): MA_10426126g0010, MA_138287g0010, MA_141785g0010, MA_158170g0010, MA_189315g0010

Pathway: Ureide biosynthesis
Plant Reactome R-PAB-1119407; GO: ureide biosynthetic process (GO:0010137)

Part of: Nucleotide metabolism